Glutathione metabolism in Fictibacillus aquaticus

Class: Sulfur metabolism. Proteins placed by automatic annotation (unreviewed entries).

Member: gamma-glutamyltransferase (EC 2.3.2.2); glutathione gamma-glutamate hydrolase (EC 3.4.19.13). Genes: ggt (CGZ90_06465, A0A235FDZ4)
  an N-terminal (5-L-glutamyl)-[peptide] + an alpha-amino acid = 5-L-glutamyl amino acid + an N-terminal L-alpha-aminoacyl-[peptide] [RHEA:23904]
  an S-substituted glutathione + H2O = an S-substituted L-cysteinylglycine + L-glutamate [RHEA:59468]
  glutathione + H2O = L-cysteinylglycine + L-glutamate [RHEA:28807]
Member: glutathione gamma-glutamate hydrolase (EC 3.4.19.13); gamma-glutamyltransferase (EC 2.3.2.2). Genes: ggt (CGZ90_11080, A0A235F946)
  an S-substituted glutathione + H2O = an S-substituted L-cysteinylglycine + L-glutamate [RHEA:59468]
  an N-terminal (5-L-glutamyl)-[peptide] + an alpha-amino acid = 5-L-glutamyl amino acid + an N-terminal L-alpha-aminoacyl-[peptide] [RHEA:23904]
  glutathione + H2O = L-cysteinylglycine + L-glutamate [RHEA:28807]
